# Cornified envelope formation - Carlito syrichta (Philippine tarsier)
KEGG pathway csyr04382
Organism: Carlito syrichta (Philippine tarsier) (Eukaryotes > Animals > Mammals > Primates)
Projected from a reference pathway through KEGG orthologs, so not all of it need apply to this organism.
Class: Organismal Systems > Development and regeneration

Interactions and regulation (reference wiring, genes placed by orthology)
  Key: -> activation, -| inhibition, => induced expression, =| repressed expression, --- binding, -+- dissociation, ..> indirect effect, -/- lost interaction, ... state change.
  Ultra-long-chain omega-hydroxy fatty acid --- the complex of KRT6A group (KRT6A, KRT5, KRT71, KRT72, KRT2, KRT3, KRT79, KRT78, KRT84, KRT82, KRT74, KRT1, KRT4, KRT80, KRT7, KRT8, 103262739 [KRT2], 103262744 [KRT2], 103262746 [KRT2], 103262754 [KRT2], 103262759 [KRT2], 103262760 [KRT2], 103262761 [KRT2], 103263144 [KRT2]) + DSG1 group (DSG1, DSG2, DSG3, DSG4)

Genes
  SPTLC1 (103258925): serine palmitoyltransferase 1 [K00654; EC 2.3.1.50]
  SPTLC2 (103259391): serine palmitoyltransferase 2 isoform X1 [K00654; EC 2.3.1.50]
  SPTLC3 (103262527): serine palmitoyltransferase 3 [K00654; EC 2.3.1.50]
  103268268: ceramide glucosyltransferase [K00720; EC 2.4.1.80]
  GBA1 (103251502): glucosylceramidase isoform X1 [K01201; EC 3.2.1.45]
  FURIN (103251653): furin [K01349; EC 3.4.21.75]
  CAPN1 (103260399): calpain-1 catalytic subunit [K01367; EC 3.4.22.52]
  BLMH (103262426): bleomycin hydrolase [K01372; EC 3.4.22.40]
  PADI6 (103249638): protein-arginine deiminase type-6 [K01481; EC 3.5.3.15]
  PADI3 (103249640): protein-arginine deiminase type-3 [K01481; EC 3.5.3.15]
  103257387: protein-arginine deiminase type-2 [K01481; EC 3.5.3.15]
  PADI1 (103257388): protein-arginine deiminase type-1 [K01481; EC 3.5.3.15]
  HAL (103251971): histidine ammonia-lyase [K01745; EC 4.3.1.3]
  PPP2R1B (103256338): serine/threonine-protein phosphatase 2A 65 kDa regulatory subunit A beta isoform isoform X3 [K03456]
  PPP2R1A (103258353): serine/threonine-protein phosphatase 2A 65 kDa regulatory subunit A alpha isoform isoform X1 [K03456]
  103252361: serine/threonine-protein phosphatase 2A 55 kDa regulatory subunit B beta isoform isoform X1 [K04354]
  103254381: serine/threonine-protein phosphatase 2A 55 kDa regulatory subunit B delta isoform-like [K04354]
  103262435: serine/threonine-protein phosphatase 2A 55 kDa regulatory subunit B gamma isoform-like [K04354]
  PPP2R2A (103263175): serine/threonine-protein phosphatase 2A 55 kDa regulatory subunit B alpha isoform [K04354]
  103261468: serine/threonine-protein phosphatase 2A catalytic subunit beta isoform isoform X2 [K04382; EC 3.1.3.16]
  PPP2CA (103268313): serine/threonine-protein phosphatase 2A catalytic subunit alpha isoform [K04382; EC 3.1.3.16]
  CASP14 (103272147): caspase 14 [K04401; EC 3.4.22.-]
  KDSR (103274702): 3-ketodihydrosphingosine reductase [K04708; EC 1.1.1.102]
  TGM1 (103272237): protein-glutamine gamma-glutamyltransferase K [K05619; EC 2.3.2.13]
  TGM3 (103253600): protein-glutamine gamma-glutamyltransferase E [K05620; EC 2.3.2.13]
  TGM5 (103272444): protein-glutamine gamma-glutamyltransferase 5 isoform X1 [K05622; EC 2.3.2.13]
  ABCA12 (103255916): ATP-binding cassette, subfamily A (ABC1), member 12 [K05646]
  TJP1 (103258785): tight junction protein ZO-1 isoform X1 [K05701]
  CLDN15 (103250901): claudin-15 [K06087]
  CLDN6 (103252040): claudin-6 [K06087]
  CLDN9 (103252041): claudin-9 [K06087]
  CLDN23 (103252995): claudin-23 [K06087]
  CLDN14 (103254135): claudin-14 [K06087]
  CLDN11 (103256205): claudin-11 isoform X1 [K06087]
  CLDN4 (103258044): claudin-4 [K06087]
  CLDN7 (103263231): claudin-7 isoform X1 [K06087]
  CLDN8 (103264224): claudin-8 [K06087]
  CLDN17 (103264225): claudin-17 [K06087]
  CLDN20 (103264556): claudin-20 [K06087]
  CLDN12 (103265727): claudin-12 [K06087]
  CLDN24 (103266179): putative claudin-24 [K06087]
  CLDN22 (103266180): claudin-22 [K06087]
  CLDN16 (103274064): LOW QUALITY PROTEIN: claudin-16 [K06087]
  CLDN1 (103274065): claudin-1 [K06087]
  CLDN10 (103274708): claudin-10 isoform X1 [K06087]
  CLDN18 (103275067): claudin-18 isoform X1 [K06087]
  CLDN19 (103275195): claudin-19 [K06087]
  CLDN2 (103275455): claudin-2 [K06087]
  CLDN25 (103275959): putative claudin-25 [K06087]
  OCLN (103270357): occludin isoform X1 [K06088]
  COL4A1 (103252306): collagen alpha-1(IV) chain [K06237]
  103259283: collagen alpha-4(IV) chain [K06237]
  103259286: collagen alpha-3(IV) chain-like [K06237]
  COL4A6 (103274755): collagen alpha-6(IV) chain isoform X2 [K06237]
  COL4A5 (103274763): collagen alpha-5(IV) chain [K06237]
  COL4A2 (103276539): collagen alpha-2(IV) chain [K06237]
  COL4A3 (103276803): collagen alpha-3(IV) chain [K06237]
  LAMA5 (103259778): laminin subunit alpha-5 [K06240]
  103261307: laminin, alpha 3/5 [K06240]
  LAMB3 (103262369): laminin subunit beta-3 [K06244]
  LAMC2 (103276965): laminin subunit gamma-2 [K06246]
  ITGA6 (103273336): integrin alpha-6 isoform X2 [K06485]
  ITGB4 (103252761): integrin beta-4 [K06525]
  DSG1 (103275970): desmoglein-1 [K07596]
  DSG2 (103275968): desmoglein 2 [K07597]
  DSG3 (103275969): desmoglein 3 [K07598]
  DSG4 (103275971): desmoglein 4 [K07599]
  DSC1 (103275972): desmocollin 1 [K07600]
  COL17A1 (103274788): collagen type XVII alpha [K07603]
  KRT24 (103258101): keratin, type I cytoskeletal 24 [K07604]
  KRT25 (103258102): keratin, type I cytoskeletal 25 [K07604]
  KRT26 (103258103): keratin, type I cytoskeletal 26 [K07604]
  KRT27 (103258104): keratin, type I cytoskeletal 27 [K07604]
  103258105: keratin, type I cytoskeletal 28 [K07604]
  KRT10 (103258106): keratin, type I cytoskeletal 10 [K07604]
  KRT12 (103258107): keratin, type I cytoskeletal 12 [K07604]
  KRT20 (103258108): keratin, type I cytoskeletal 20 [K07604]
  KRT23 (103258109): keratin, type I cytoskeletal 23 [K07604]
  KRT39 (103258110): keratin, type I cytoskeletal 39 [K07604]
  KRT40 (103258112): keratin, type I cytoskeletal 40 [K07604]
  103272912: keratin, type I cytoskeletal 18 [K07604]
  KRT17 (103274493): keratin, type I cytoskeletal 17 isoform X2 [K07604]
  KRT16 (103274494): keratin, type I cytoskeletal 16 [K07604]
  KRT14 (103274495): keratin, type I cytoskeletal 14 [K07604]
  KRT19 (103274496): keratin, type I cytoskeletal 19 isoform X1 [K07604]
  KRT15 (103274497): keratin, type I cytoskeletal 15 isoform X2 [K07604]
  KRT13 (103274499): keratin, type I cytoskeletal 13 isoform X1 [K07604]
  KRT36 (103274500): keratin, type I cuticular Ha6 [K07604]
  KRT35 (103274501): keratin, type I cuticular Ha5 [K07604]
  KRT32 (103274502): keratin, type I cuticular Ha2 [K07604]
  103274503: keratin, type I cuticular Ha1 isoform X1 [K07604]
  103274505: keratin, type I cuticular Ha3-I-like [K07604]
  KRT9 (103274513): keratin, type I cytoskeletal 9 [K07604]
  KRT38 (103274514): keratin, type I cuticular Ha8 [K07604]
  103274515: keratin, type I cuticular Ha7-like [K07604]
  103274516: keratin, type I cuticular Ha7-like [K07604]
  103262739: keratin, type II cuticular Hb5 [K07605]
  KRT6A (103262740): keratin, type II cytoskeletal 6C [K07605]
  KRT5 (103262741): keratin, type II cytoskeletal 5 isoform X1 [K07605]
  KRT71 (103262742): keratin, type II cytoskeletal 71 [K07605]
  KRT72 (103262743): keratin, type II cytoskeletal 72 isoform X1 [K07605]
  103262744: keratin, type II cytoskeletal 73 [K07605]
  KRT2 (103262745): keratin, type II cytoskeletal 2 epidermal [K07605]
  103262746: keratin, type II cytoskeletal 1b [K07605]
  KRT3 (103262748): keratin, type II cytoskeletal 3 isoform X1 [K07605]
  KRT79 (103262749): keratin, type II cytoskeletal 79 [K07605]
  KRT78 (103262750): keratin, type II cytoskeletal 78 isoform X1 [K07605]
  103262754: keratin, type II cuticular Hb6 [K07605]
  KRT84 (103262756): keratin, type II cuticular Hb4 [K07605]
  KRT82 (103262758): keratin, type II cuticular Hb2 [K07605]
  103262759: keratin, type II cytoskeletal 75-like [K07605]
  103262760: keratin, type II cytoskeletal 6A-like [K07605]
  103262761: keratin, type II cytoskeletal 6A-like [K07605]
  KRT74 (103262762): keratin, type II cytoskeletal 74 [K07605]
  KRT1 (103262763): keratin, type II cytoskeletal 1 [K07605]
  KRT4 (103262767): keratin, type II cytoskeletal 4 isoform X1 [K07605]
  KRT80 (103263139): LOW QUALITY PROTEIN: keratin, type II cytoskeletal 80 [K07605]
  KRT7 (103263141): keratin, type II cytoskeletal 7 [K07605]
  103263144: LOW QUALITY PROTEIN: putative keratin-87 protein [K07605]
  KRT8 (103272921): keratin, type II cytoskeletal 8 [K07605]
  ALOX12B (103263443): arachidonate 12-lipoxygenase (R-type) [K08021; EC 1.13.11.-]
  PRSS8 (103264393): prostasin [K08664; EC 3.4.21.-]
  ST14 (103260243): suppressor of tumorigenicity 14 protein [K08670; EC 3.4.21.109]
  PCSK6 (103271047): proprotein convertase subtilisin/kexin type 6 [K08672; EC 3.4.21.-]
  EPHX2 (103250514): bifunctional epoxide hydrolase 2 [K08726; EC 3.3.2.10, 3.1.3.76]
  SLC27A4 (103262976): solute carrier family 27 (fatty acid transporter), member 1/4 [K08745; EC 6.2.1.-]
  JUP (103274489): junction plakoglobin isoform X1 [K10056]
  ELOVL1 (103260443): elongation of very long chain fatty acids protein 1 isoform X1 [K10247; EC 2.3.1.199]
  ELOVL4 (103265685): elongation of very long chain fatty acids protein 4 [K10249; EC 2.3.1.199]
  DSP (103270068): desmoplakin isoform X1 [K10381]
  103254375: dystonin isoform X1 [K10382]
  EVPL (103250251): envoplakin isoform X2 [K10383]
  FLG2 (103255172): filaggrin [K10384]
  HRNR (103267622): hornerin [K10384]
  LORICRIN (103257376): loricrin [K10385]
  PPL (103260391): periplakin [K10386]
  PKP1 (103269545): plakophilin-1 [K10387]
  PLEC (103259054): plectin isoform X1 [K10388]
  PPP2R3A (103259194): serine/threonine-protein phosphatase 2A regulatory subunit B'' subunit alpha isoform X1 [K11583]
  PPP2R3C (103273997): serine/threonine-protein phosphatase 2A regulatory subunit B'' subunit gamma isoform X1 [K11583]
  PPP2R5C (103266449): serine/threonine-protein phosphatase 2A 56 kDa regulatory subunit gamma isoform isoform X2 [K11584]
  PPP2R5E (103268163): serine/threonine-protein phosphatase 2A 56 kDa regulatory subunit epsilon isoform isoform X1 [K11584]
  PPP2R5D (103268546): serine/threonine-protein phosphatase 2A 56 kDa regulatory subunit delta isoform isoform X1 [K11584]
  PPP2R5B (103275607): serine/threonine-protein phosphatase 2A 56 kDa regulatory subunit beta isoform [K11584]
  PPP2R5A (103276158): serine/threonine-protein phosphatase 2A 56 kDa regulatory subunit alpha isoform [K11584]
  PKP2 (103276331): plakophilin 2 [K12642]
  COL7A1 (103270633): collagen type VII alpha [K16628]
  PNPLA1 (103265296): patatin-like phospholipase domain-containing protein 1 [K16813; EC 2.3.1.296]
  GBA2 (103265466): non-lysosomal glucosylceramidase [K17108; EC 3.2.1.45]
  S100A10 (103263774): protein S100-A10 [K17274]
  CYP4F22 (103250603): cytochrome P450 4F22 [K17731; EC 1.14.14.177]
  103267621: trichohyalin [K18626]
  ALOXE3 (103263442): hydroperoxide isomerase ALOXE3 [K18684; EC 4.2.1.152, 5.4.4.7]
  S100A8 (103266287): protein S100-A8 [K21127]
  S100A9 (103266283): protein S100-A9 [K21128]
  EPHX3 (103260731): epoxide hydrolase 3 [K22368; EC 3.3.2.10]
  CDSN (103266589): corneodesmosin [K23457]
  S100A1 (103253940): protein S100-A1 [K23758]
  S100A2 (103273073): protein S100-A2 [K23759]
  103273117: protein S100-A3 [K23760]
  S100A5 (103273125): protein S100-A5 [K23762]
  S100A6 (103273135): protein S100-A6 [K23764]
  103253939: protein S100-A11/13 [K23765]
  103257226: protein S100-A11/13 [K23765]
  S100A11 (103263776): protein S100-A11/13 [K23765]
  S100A12 (103266285): protein S100-A12 [K23766]
  S100A16 (103253936): protein S100-A16 [K23768]
  TCHHL1 (103267620): trichohyalin-like protein 1 [K23769]
  SDR9C7 (103252535): short-chain dehydrogenase/reductase family 9C member 7 [K24425; EC 1.1.1.-]
  ASPRV1 (103264669): retroviral-like aspartic protease 1 [K24552; EC 3.4.23.-]
  CERS3 (103271544): ceramide synthase 3 [K24622; EC 2.3.1.297, 2.3.1.298]
  IVL (103276673): involucrin [K28330]
  103276565: late cornified envelope protein 3D-like [K28332]
  110594558: late cornified envelope protein 3A-like [K28332]
  KAZN (103255579): kazrin [K28344]
  PKP3 (103255535): plakophilin 3 [K28841]
